Terpenoid backbone biosynthesis - Arthrobacter gengyunqii
KEGG pathway ageg00900
Organism: Arthrobacter gengyunqii (Prokaryotes > Bacteria > Actinomycetota > Arthrobacter)
Projected from a reference pathway through KEGG orthologs, so not all of it need apply to this organism.
Class: Metabolism > Metabolism of terpenoids and polyketides

[C5 isoprenoid biosynthesis, non-mevalonate pathway (module M00096, complete in this genome)]
Step 1: D-Glyceraldehyde 3-phosphate + Pyruvate <=> 1-Deoxy-D-xylulose 5-phosphate. Pyruvate + D-Glyceraldehyde 3-phosphate <=> 1-Deoxy-D-xylulose 5-phosphate + CO2 (R05636, EC 2.2.1.7). Catalysed by 1-deoxy-D-xylulose-5-phosphate synthase: dxs (MUG94_06935).
Step 2: 1-Deoxy-D-xylulose 5-phosphate => 2-C-Methyl-D-erythritol 4-phosphate. 2-C-Methyl-D-erythritol 4-phosphate + NADP+ <=> 1-Deoxy-D-xylulose 5-phosphate + NADPH + H+ (R05688, EC 1.1.1.267). Catalysed by 1-deoxy-D-xylulose-5-phosphate reductoisomerase: dxr (MUG94_05620).
Step 3: 2-C-Methyl-D-erythritol 4-phosphate => 4-(Cytidine 5'-diphospho)-2-C-methyl-D-erythritol. 2-C-Methyl-D-erythritol 4-phosphate + CTP <=> 4-(Cytidine 5'-diphospho)-2-C-methyl-D-erythritol + Diphosphate (R05633, EC 2.7.7.60). Catalysed by 2-C-methyl-D-erythritol 4-phosphate cytidylyltransferase: ispD (MUG94_02090).
Step 4: 4-(Cytidine 5'-diphospho)-2-C-methyl-D-erythritol => 2-Phospho-4-(cytidine 5'-diphospho)-2-C-methyl-D-erythritol. 4-(Cytidine 5'-diphospho)-2-C-methyl-D-erythritol + ATP <=> 2-Phospho-4-(cytidine 5'-diphospho)-2-C-methyl-D-erythritol + ADP (R05634, EC 2.7.1.148). Catalysed by 4-diphosphocytidyl-2-C-methyl-D-erythritol kinase: MUG94_04810.
Step 5: 2-Phospho-4-(cytidine 5'-diphospho)-2-C-methyl-D-erythritol => 2-C-Methyl-D-erythritol 2,4-cyclodiphosphate. 2-Phospho-4-(cytidine 5'-diphospho)-2-C-methyl-D-erythritol <=> 2-C-Methyl-D-erythritol 2,4-cyclodiphosphate + CMP (R05637, EC 4.6.1.12). Catalysed by 2-C-methyl-D-erythritol 2,4-cyclodiphosphate synthase: ispF (MUG94_02095).
Step 6: 2-C-Methyl-D-erythritol 2,4-cyclodiphosphate => 1-Hydroxy-2-methyl-2-butenyl 4-diphosphate. 2-C-Methyl-D-erythritol 2,4-cyclodiphosphate + 2 Reduced ferredoxin <=> 1-Hydroxy-2-methyl-2-butenyl 4-diphosphate + H2O + 2 Oxidized ferredoxin (R08689, EC 1.17.7.1). Catalysed by (E)-4-hydroxy-3-methylbut-2-enyl-diphosphate synthase: ispG (MUG94_05645). Alternatively: 1-Hydroxy-2-methyl-2-butenyl 4-diphosphate + H2O + Oxidized flavodoxin <=> 2-C-Methyl-D-erythritol 2,4-cyclodiphosphate + Reduced flavodoxin (R10859, EC 1.17.7.3). Catalysed by (E)-4-hydroxy-3-methylbut-2-enyl-diphosphate synthase: ispG.
Step 7: 1-Hydroxy-2-methyl-2-butenyl 4-diphosphate => Isopentenyl diphosphate. 1-Hydroxy-2-methyl-2-butenyl 4-diphosphate + 2 Reduced ferredoxin + 2 H+ <=> Isopentenyl diphosphate + 2 Oxidized ferredoxin + H2O (R05884, EC 1.17.7.4). Catalysed by 4-hydroxy-3-methylbut-2-en-1-yl diphosphate reductase: MUG94_13315.
Step 8: Isopentenyl diphosphate <=> Dimethylallyl diphosphate (R01123, EC 5.3.3.2). Catalysed by isopentenyl-diphosphate Delta-isomerase: idi (MUG94_14235).

[C10-C20 isoprenoid biosynthesis, bacteria (module M00364, complete in this genome)]
Step 1: Dimethylallyl diphosphate + Isopentenyl diphosphate => Geranyl diphosphate. Dimethylallyl diphosphate + Isopentenyl diphosphate <=> Diphosphate + Geranyl diphosphate (R01658, EC 2.5.1.1). Catalysed by geranylgeranyl diphosphate synthase, type I: MUG94_06420; geranylgeranyl diphosphate synthase, type II: MUG94_14230.
Step 2: Geranyl diphosphate + Isopentenyl diphosphate => trans,trans-Farnesyl diphosphate. Geranyl diphosphate + Isopentenyl diphosphate <=> Diphosphate + trans,trans-Farnesyl diphosphate (R02003, EC 2.5.1.10). Catalysed by geranylgeranyl diphosphate synthase, type I: MUG94_06420; geranylgeranyl diphosphate synthase, type II: MUG94_14230.
Step 3: trans,trans-Farnesyl diphosphate + Isopentenyl diphosphate => Geranylgeranyl diphosphate. trans,trans-Farnesyl diphosphate + Isopentenyl diphosphate <=> Diphosphate + Geranylgeranyl diphosphate (R02061, EC 2.5.1.29). Catalysed by geranylgeranyl diphosphate synthase, type I: MUG94_06420; geranylgeranyl diphosphate synthase, type II: MUG94_14230.

[Further reactions]
Acetyl-CoA <=> Acetoacetyl-CoA. 2 Acetyl-CoA <=> CoA + Acetoacetyl-CoA (R00238, EC 2.3.1.9). Catalysed by acetyl-CoA C-acetyltransferase: MUG94_08845, MUG94_13860, MUG94_15555.
Geranyl diphosphate + Isopentenyl diphosphate => 2-cis,6-trans-Farnesyl diphosphate. Geranyl diphosphate + Isopentenyl diphosphate <=> 2-cis,6-trans-Farnesyl diphosphate + Diphosphate (R08528, EC 2.5.1.68). Catalysed by short-chain Z-isoprenyl diphosphate synthase: MUG94_04610.
1-Hydroxy-2-methyl-2-butenyl 4-diphosphate => Dimethylallyl diphosphate. Dimethylallyl diphosphate + 2 Oxidized ferredoxin + H2O <=> 1-Hydroxy-2-methyl-2-butenyl 4-diphosphate + 2 Reduced ferredoxin + 2 H+ (R08210, EC 1.17.7.4). Catalysed by 4-hydroxy-3-methylbut-2-en-1-yl diphosphate reductase: MUG94_13315.
trans,trans-Farnesyl diphosphate => di-trans,poly-cis-Undecaprenyl diphosphate. trans,trans-Farnesyl diphosphate + 8 Isopentenyl diphosphate <=> di-trans,poly-cis-Undecaprenyl diphosphate + 8 Diphosphate (R06447, EC 2.5.1.31). Catalysed by undecaprenyl diphosphate synthase: MUG94_09620.

[Modules complete in this genome]
C10-C20 isoprenoid biosynthesis, bacteria (M00364)
C10-C20 isoprenoid biosynthesis, archaea (M00365)
C5 isoprenoid biosynthesis, non-mevalonate pathway (M00096)
